Organism: Sorghum bicolor
Source: SorghumBicolorCyc table of 20230103 (computationally predicted pathway/genome database)

Reaction steps:
1. ATP + UMP => ADP + UDP (EC 2.7.4.22, 2.7.4.14)
   enzyme: UMP kinase, encoded by Sobic.010G007500, Sobic.003G439600, Sobic.004G318100, Sobic.007G223100, Sobic.006G003300, Sobic.006G065800
2. ATP + UDP => ADP + UTP (EC 2.7.4.6)
   no enzyme is linked to this step in the database
3. ATP + UTP + L-glutamine + H2O => 2 H+ + ADP + phosphate + CTP + L-glutamate (EC 6.3.4.2)
   enzyme: CTP synthetase, encoded by Sobic.008G127100, Sobic.009G239301, Sobic.009G239500, Sobic.003G017300, Sobic.003G241000, Sobic.003G221200

Genes (12): Sobic.010G007500, Sobic.003G439600, Sobic.004G318100, Sobic.007G223100, Sobic.006G003300, Sobic.006G065800, Sobic.008G127100, Sobic.009G239301, Sobic.009G239500, Sobic.003G017300, Sobic.003G241000, Sobic.003G221200

The pathway described above is: UTP and CTP de novo biosynthesis

Identifier: PWY-7176
Pathway class: Pyrimidine Ribonucleotide De Novo Biosynthesis
Part of: superpathway of pyrimidine nucleobases salvage; superpathway of pyrimidine ribonucleosides salvage; superpathway of pyrimidine ribonucleotides de novo biosynthesis; superpathway of pyrimidine deoxyribonucleotides de novo biosynthesis
Linked pathways: UMP -> pyrimidine nucleobases salvage I -> UMP biosynthesis I; CTP -> pyrimidine deoxyribonucleotides de novo biosynthesis I
Evidence in the reference record: experimental

Summary (from the reference record of this pathway):
General Background Pyrimidine and purine nucleotides are found in all living organisms. They are essential components of nucleic acids, and play a crucial role in growth, development and reproduction, as well as in a large number of essential metabolic progressions such as interconversions from sugars to polysaccharides, glycoproteins and phospholipids [PMID 9576794, 12369616, 16024685, 16669783]. The de novo pyrimidine nucleotide biosynthetic pathway (see UMP biosynthesis I) converts hydrogencarbonate, L-glutamine, L-aspartate and 5-phospho-α-D-ribose 1-diphosphate (PRPP) to UMP (UMP). This pathway appears to be one of the most ancient biochemical pathways as it is evolutionary conserved in all species. UMP is subsequently converted to other pyrimidines, as described in this pathway. About This Pathway The de novo biosynthesis of pyrimidine nucleotides starts with UMP, and proceeds via UDP to UTP. CTP is only formed de novo by deamination of UTP. The first enzyme of the pathway, UMP kinase, catalyzes the phosphorylation of UMP to form UDP. The eukaryotic enzyme also catalyzes the phosphorylation of CMP to CDP, and was thus named UMP/CMP kinase [PMID 15604701]. The next enzyme in the pathway, nucleoside diphosphate kinase (NDK), catalyzes a reaction in which the terminal phosphate of a nucleoside-triphosphate is transferred to a nucleoside-diphosphate - in this case, the transfer of a phosphate from the purine ATP to the pyrimidine UDP, forming UTP. The enzyme has a broad substrate specificity, and is involved in the biosynthesis of several nucleoside-triphosphates, including formation of CTP from CDP. In the plant Arabidopsis thaliana the enzyme is encoded by a small gene family and has been demonstrated to mediate polar auxin transport [PMID 15927941] and interact with other proteins conferring stress tolerance [PMID 12506203]. Interconversion between thymidine and cytidine nucleotides is made possible by the glutamine (or ammonia)-dependent enzyme CTP synthase.
